Peptidoglycan recycling in Vreelandella subterranea

Class: Cell wall biogenesis. Proteins placed by automatic annotation (unreviewed entries).

Member: anhydro-N-acetylmuramic acid kinase (EC 2.7.1.170). Genes: anmK (SAMN04487958_1052, A0A1H9TFF7)
  1,6-anhydro-N-acetyl-beta-muramate + ATP + H2O = N-acetyl-D-muramate 6-phosphate + ADP + H(+) [RHEA:24952]
Member: UDP-N-acetylmuramate L-alanyl-gamma-D-glutamyl-meso-2,6-diaminoheptanedioate ligase (EC 6.3.2.45). Genes: mpl (SAMN04487958_10933, A0A1H9VER6)
  UDP-N-acetyl-alpha-D-muramate + L-alanyl-gamma-D-glutamyl-meso-2,6-diaminopimelate + ATP = UDP-N-acetyl-alpha-D-muramoyl-L-alanyl-gamma-D-glutamyl-meso-2,6-diaminopimelate + ADP + phosphate + H(+) [RHEA:29563]
Other members. Genes: nagZ (SAMN04487958_109140, A0A1H9VI43)
